Polypeptide chain elongation in Byssothecium circinans

Class: Protein biosynthesis. Proteins placed by automatic annotation (unreviewed entries).

Member. Genes: CC80DRAFT_599254 (A0A6A5T7W1)
  ATP + H2O = ADP + phosphate + H(+) [RHEA:13065]
Other members. Genes: MEF1 (CC80DRAFT_468746, A0A6A5UCS0)
